Other glycan degradation - Shewanella yunxiaonensis
KEGG pathway syk00511
Organism: Shewanella yunxiaonensis (Prokaryotes > Bacteria > other Gammaproteobacteria > Shewanella)
Projected from a reference pathway through KEGG orthologs, so not all of it need apply to this organism.
Class: Metabolism > Glycan biosynthesis and metabolism

Genes:
KDN34_07485: DUF4982 domain-containing protein [K01190; EC 3.2.1.23]
